Ether lipid metabolism - Cryptomeria japonica (Japanese cedar)
KEGG pathway cjf00565
Organism: Cryptomeria japonica (Japanese cedar) (Eukaryotes > Plants > other Seed plants > Cypress family)
Projected from a reference pathway through KEGG orthologs, so not all of it need apply to this organism.
Class: Metabolism > Lipid metabolism

Reactions
* O-1-Alk-1-enyl-2-acyl-sn-glycero-3-phosphoethanolamine => 1-(1-Alkenyl)-sn-glycero-3-phosphoethanolamine. O-1-Alk-1-enyl-2-acyl-sn-glycero-3-phosphoethanolamine + H2O <=> 1-(1-Alkenyl)-sn-glycero-3-phosphoethanolamine + Carboxylate (R07379, EC 3.1.1.4). Catalysed by secretory phospholipase A2: 131040403; TAG lipase / steryl ester hydrolase / phospholipase A2 / LPA acyltransferase: 131041366.
* O-1-Alk-1-enyl-2-acyl-sn-glycero-3-phosphoethanolamine => 1-Alkenyl-2-acylglycerol. O-1-Alk-1-enyl-2-acyl-sn-glycero-3-phosphoethanolamine + H2O <=> 1-Alkenyl-2-acylglycerol + Ethanolamine phosphate (R07381, EC 3.1.4.3). Catalysed by phospholipase C: 131033293, 131071459.
* O-1-Alk-1-enyl-2-acyl-sn-glycero-3-phosphoethanolamine <=> 1-Alkenyl-2-acylglycerol. O-1-Alk-1-enyl-2-acyl-sn-glycero-3-phosphoethanolamine + CMP <=> 1-Alkenyl-2-acylglycerol + CDP-ethanolamine (R07384, EC 2.7.8.1). Catalysed by ethanolaminephosphotransferase: 131028201.
* O-1-Alk-1-enyl-2-acyl-sn-glycero-3-phosphoethanolamine => 2-Acyl-1-(1-alkenyl)-sn-glycero-3-phosphate. O-1-Alk-1-enyl-2-acyl-sn-glycero-3-phosphoethanolamine + H2O <=> 2-Acyl-1-(1-alkenyl)-sn-glycero-3-phosphate + Ethanolamine (R07385, EC 3.1.4.4). Catalysed by phospholipase D1/2: 131043274, 131072566, 131072567; phospholipase D3/4: 131076514.
* 1-Organyl-2-lyso-sn-glycero-3-phosphocholine => 2-Acetyl-1-alkyl-sn-glycero-3-phosphocholine. Acetyl-CoA + 1-Organyl-2-lyso-sn-glycero-3-phosphocholine <=> CoA + 2-Acetyl-1-alkyl-sn-glycero-3-phosphocholine (R03437, EC 2.3.1.67). Catalysed by lysophosphatidylcholine acyltransferase / lyso-PAF acetyltransferase: 131052980; lysophospholipid acyltransferase: 131047050.
* 1-Organyl-2-lyso-sn-glycero-3-phosphocholine => 1-Radyl-2-acyl-sn-glycero-3-phosphocholine. Acyl-CoA + 1-Organyl-2-lyso-sn-glycero-3-phosphocholine <=> CoA + 1-Radyl-2-acyl-sn-glycero-3-phosphocholine (R03438, EC 2.3.1.23). Catalysed by lysophosphatidylcholine acyltransferase / lyso-PAF acetyltransferase: 131052980.
* 1-Radyl-2-acyl-sn-glycero-3-phosphocholine => 1-Organyl-2-lyso-sn-glycero-3-phosphocholine. 1-Radyl-2-acyl-sn-glycero-3-phosphocholine + H2O <=> 1-Organyl-2-lyso-sn-glycero-3-phosphocholine + Carboxylate (R07387, EC 3.1.1.4). Catalysed by secretory phospholipase A2: 131040403; TAG lipase / steryl ester hydrolase / phospholipase A2 / LPA acyltransferase: 131041366.
* 1-Alkyl-2-acylglycerol => 1-Alkyl-2-acylglycerophosphoethanolamine. CDP-ethanolamine + 1-Alkyl-2-acylglycerol <=> CMP + 1-Alkyl-2-acylglycerophosphoethanolamine (R06364, EC 2.7.8.1). Catalysed by ethanolaminephosphotransferase: 131028201.
